Pyrimidine metabolism in Yersinia canariae
Subsystem of 2607663.3 (emmamglass/ProbioticsAndWomensHealth), a genome-scale metabolic model of Yersinia canariae. It holds 76 reactions and 68 genes.
The model file names no subsystems; reactions are grouped by the subsystem or pathway that their identifiers have in BiGG, VMH, KEGG or MetaCyc, so a group may be only a fragment of its pathway.
Gene identifiers with a prefix, such as yca:F0T03_04305, appear to be sequence matches in KEGG and can belong to other species.

reaction | equation | compartment | EC | gene rule | PMID
rxn29978_c: Udpglucose Pyrophosphohydrolase | UDP-glucose + H2O => Glucose-1-phosphate + 2 H+ + UMP | cytosol | 3.6.1.45, 3.6.1.8, 3.6.1.9 | yca:F0T03_04305 | -
rxn31059_c: Rxnqt-4150 | H2O + UMP => Phosphate + Uridine | cytosol | 3.1.3.5 | hip:CGSHiEE_04680 or yca:F0T03_15990 or yca:F0T03_10745 or yca:F0T03_20740 or bana:BARAN1_0251 or yca:F0T03_04420 | -
rxn33463_c: Cytidine Deaminase | Cytidine + H2O + H+ <=> Uridine + NH3 | cytosol | 3.5.4.5 | yca:F0T03_14350 | -
rxn01366_c: Uridine:Phosphate Alpha-D-Ribosyltransferase | Phosphate + Uridine <=> Uracil + Ribose 1-phosphate | cytosol | 2.4.2.2, 2.4.2.3 | yca:F0T03_01280 or yca:F0T03_16520 | -
rxn01799_c: deoxyuridine:orthophosphate 2-deoxy-D-ribosyltransferase | Phosphate + Deoxyuridine <=> Uracil + deoxyribose-1-phosphate | cytosol | 2.4.2.1, 2.4.2.23, 2.4.2.3 | yca:F0T03_01280 or apv:Apar_0977 or yca:F0T03_03480 or yca:F0T03_03490 | -
rxn29942_c: UMP diphosphorylase | Uracil + PRPP => PPi + H+ + UMP | cytosol | 2.4.2.9 | yfr:AW19_311 | -
rxn32095_c: Ump Kinase | ATP + H+ + UMP <=> ADP + UDP | cytosol | 2.7.4.14, 2.7.4.22, 2.7.4.4 | yhi:D5F51_06040 or yin:CH53_2722 | -
rxn00715_c: ITP:uridine 5'-phosphotransferase | ITP + Uridine <=> H+ + IDP + UMP | cytosol | 2.7.1.48 | ypk:y2646 | -
rxn00707_c: ITP:cytidine 5'-phosphotransferase | ITP + Cytidine <=> CMP + H+ + IDP | cytosol | 2.7.1.48 | ypk:y2646 | -
rxn01679_c: dUTP:uridine 5'-phosphotransferase | dUTP + Uridine <=> H+ + UMP + dUDP | cytosol | 2.7.1.48 | ypk:y2646 | -
rxn01370_c: dGTP:uridine 5'-phosphotransferase | dGTP + Uridine <=> H+ + UMP + dGDP | cytosol | 2.7.1.48 | ypk:y2646 | -
rxn38833_c: GTP:uridine 5'-phosphotransferase | GTP + Uridine <=> GDP + H+ + UMP | cytosol | 2.7.1.48 | ypk:y2646 | -
rxn00712_c: UTP:uridine 5'-phosphotransferase | UTP + Uridine <=> UDP + H+ + UMP | cytosol | 2.7.1.48 | ypk:y2646 | -
rxn01674_c: dCTP:uridine 5'-phosphotransferase | Uridine + dCTP <=> H+ + UMP + dCDP | cytosol | 2.7.1.48 | ypk:y2646 | -
rxn01516_c: dTTP:uridine 5'-phosphotransferase | Uridine + TTP <=> H+ + UMP + dTDP | cytosol | 2.7.1.48 | ypk:y2646 | -
rxn38831_c: ATP:uridine 5'-phosphotransferase | ATP + Uridine <=> ADP + H+ + UMP | cytosol | 2.7.1.48 | ypk:y2646 | -
rxn01129_c: dATP:uridine 5'-phosphotransferase | dATP + Uridine <=> H+ + UMP + dADP | cytosol | 2.7.1.48 | ypk:y2646 | -
rxn01128_c: dATP:cytidine 5'-phosphotransferase | dATP + Cytidine <=> CMP + H+ + dADP | cytosol | 2.7.1.48 | ypk:y2646 | -
rxn33672_c: Thymidylate Kinase | dTMP + ATP + H+ <=> dTDP + ADP | cytosol | 2.7.4.12, 2.7.4.13, 2.7.4.9 | yca:F0T03_09050 or erz:ER308_07000 | -
rxn01515_c: dTTP:cytidine 5'-phosphotransferase | TTP + Cytidine <=> CMP + H+ + dTDP | cytosol | 2.7.1.48 | ypk:y2646 | -
rxn32898_c: Dtdp Phosphotransferase | ATP + dTDP <=> ADP + TTP | cytosol | 2.7.4.6 | yro:CH64_1466 | -
rxn30430_c: 2'-Deoxycytidine diphosphate:oxidized-thioredoxin 2'-oxidoreductase | CDP + trdrd <=> dCDP + H2O + trdox | cytosol | 1.17.4.1 | jpo:G7058_09485 or yca:F0T03_05145 or oat:OAN307_c37770 or mthn:4412656_03530 or yca:F0T03_07840 or yca:F0T03_07845 or yca:F0T03_05150 | -
rxn28376_c: Cytidylate Kinase | ATP + H+ + dCMP <=> ADP + dCDP | cytosol | 2.7.4.14, 2.7.4.25 | yhi:D5F51_06040 | -
rxn01705_c: dCTP:cytidine 5'-phosphotransferase | dCTP + Cytidine <=> CMP + H+ + dCDP | cytosol | 2.7.1.48 | ypk:y2646 | -
rxn32308_c: Dcdp Phosphotransferase | ATP + dCDP <=> ADP + dCTP | cytosol | 2.7.4.6 | yro:CH64_1466 | -
rxn32567_c: Dctp Deaminase | H2O + H+ + dCTP <=> NH3 + dUTP | cytosol | 3.5.4.13 | yak:ACZ76_01950 | -
rxn01706_c: dUTP:cytidine 5'-phosphotransferase | dUTP + Cytidine <=> CMP + H+ + dUDP | cytosol | 2.7.1.48 | ypk:y2646 | -
rxn30447_c: ATP:dUMP phosphotransferase | dUMP + ATP + H+ <=> dUDP + ADP | cytosol | 2.7.4.4, 2.7.4.9 | yca:F0T03_09050 or erz:ER308_07000 | -
rxn30431_c: 2'-Deoxyuridine 5'-diphosphate:oxidized-thioredoxin | UDP + trdrd <=> H2O + dUDP + trdox | cytosol | 1.17.4.1 | jpo:G7058_09485 or yca:F0T03_05145 or oat:OAN307_c37770 or mthn:4412656_03530 or yca:F0T03_07840 or yca:F0T03_07845 or yca:F0T03_05150 | -
rxn33340_c: Dudp Phosphotransferase | ATP + dUDP <=> ADP + dUTP | cytosol | 2.7.4.6 | yro:CH64_1466 | -
rxn32257_c: Dutp Pyrophosphatase | H2O + dUTP => PPi + 2 H+ + dUMP | cytosol | 3.6.1.19, 3.6.1.23 | pbq:C3V37_07720 or yca:F0T03_17765 or euz:DVS28_a2095 or cst:CLOST_0588 or yca:F0T03_00310 | -
rxn29956_c: 5'-Nucleotidase (Dump) | H2O + dUMP => Phosphate + Deoxyuridine | cytosol | 3.1.3.5 | hip:CGSHiEE_04680 or yca:F0T03_15990 or yca:F0T03_10745 or yca:F0T03_20740 or bana:BARAN1_0251 or yca:F0T03_04420 or yee:YE5303_11301 | -
rxn01800_c: Deoxycytidine aminohydrolase | Deoxycytidine + H2O + H+ <=> Deoxyuridine + NH3 | cytosol | 3.5.4.14, 3.5.4.5 | yca:F0T03_14350 | -
rxn01518_c: ATP:deoxyuridine 5'-phosphotransferase | ATP + Deoxyuridine <=> ADP + H+ + dUMP | cytosol | 2.7.1.21 | yca:F0T03_11425 | -
rxn32556_c: 5,10-Methylenetetrahydrofolate:dUMP C-methyltransferase | 5-10-Methylenetetrahydrofolate + dUMP => dTMP + Dihydrofolate | cytosol | 2.1.1.45 | yca:F0T03_17210 | -
rxn29955_c: 5'-nucleotidase (dTMP) | H2O + dTMP => Thymidine + Phosphate | cytosol | 3.1.3.35, 3.1.3.5 | hip:CGSHiEE_04680 or yca:F0T03_15990 or yca:F0T03_10745 or yca:F0T03_20740 or bana:BARAN1_0251 or yca:F0T03_04420 or yee:YE5303_11301 | -
rxn01143_c: ATP:thymidine 5'-phosphotransferase | Thymidine + ATP <=> dTMP + ADP + H+ | cytosol | 2.7.1.21 | yca:F0T03_11425 | -
rxn01146_c: Thymidine:Phosphate Deoxy-Alpha-D-Ribosyltransferase | Phosphate + Thymidine <=> deoxyribose-1-phosphate + Thymine | cytosol | 2.4.2.2, 2.4.2.4 | yca:F0T03_16520 or yca:F0T03_03480 | -
rxn01025_c: 5-Methylcytosine aminohydrolase | 5-Methylcytosine + H2O + H+ <=> Thymine + NH3 | cytosol | 3.5.4.1 | yca:F0T03_20640 or sfa:Sfla_2548 | -
rxn32758_c: Thioredoxin Reductase (Nadph) | trdox + NADPH + H+ <=> trdrd + NADP | cytosol | 1.6.4.5, 1.8.1.9 | hdl:HALDL1_09755 or sali:L593_11230 or mthn:4412656_02447 or chy:CHY_0560 or yca:F0T03_08440 or myv:G155_14230 or ipo:Ilyop_2474 | -
rxn01510_c: dGTP:cytidine 5'-phosphotransferase | dGTP + Cytidine <=> CMP + H+ + dGDP | cytosol | 2.7.1.48 | ypk:y2646 | -
rxn30752_c: 5-ribosyluracil 5-phosphate synthetase | Uracil + ribose-5-phosphate <=> Pseudouridine 5'-phosphate + H2O | cytosol | 3.2.-.-, 4.2.1.70 | yca:F0T03_16595 | -
rxn02375_c: ATP:pseudouridine 5'-phosphotransferase | Pseudouridine + ATP <=> ADP + H+ + Pseudouridine 5'-phosphate | cytosol | 2.7.1.83 | yca:F0T03_16600 | -
rxn01648_c: Cytidine:orthophosphate alpha-D-ribosyltransferase | Cytosine + Ribose 1-phosphate => Phosphate + Cytidine | cytosol | 2.4.2.2 | yca:F0T03_16520 | -
rxn00368_c: UTP:cytidine 5'-phosphotransferase | UTP + Cytidine <=> UDP + CMP + H+ | cytosol | 2.7.1.48 | ypk:y2646 | -
rxn00365_c: ATP:cytidine 5'-phosphotransferase | ATP + Cytidine <=> ADP + CMP + H+ | cytosol | 2.7.1.-, 2.7.1.213, 2.7.1.48 | ypk:y2646 | -
rxn00369_c: GTP:cytidine 5'-phosphotransferase | GTP + Cytidine <=> GDP + CMP + H+ | cytosol | 2.7.1.-, 2.7.1.48 | ypk:y2646 | -
rxn38243_c: OPRT | Orotidylic acid + PPi + H+ <=> Orotate + PRPP | cytosol | 2.4.2.10 | yca:F0T03_00300 | -
rxn01361_c: (S)-Dihydroorotate:Nad+ Oxidoreductase | NAD + S-Dihydroorotate <=> NADH + H+ + Orotate | cytosol | 1.3.1.14, 1.3.3.2 | tpe:Tpen_1161 or metc:MTCT_1105 | -
rxn31423_c: (S)-dihydroorotate:quinone oxidoreductase | S-Dihydroorotate + Chinone <=> Orotate + Quinol | cytosol | 1.3.5.2 | yca:F0T03_08650 | -
rxn33392_c: Beta-ureidopropionase | 3-Ureidopropanoate + H2O + 2 H+ => beta-Alanine + CO2 + NH3 | cytosol | 3.5.1.6 | yca:F0T03_04635 | -
rxn15490_c: 3-Ureidoisobutyrate amidohydrolase | 3-Ureidoisobutyrate + H2O + 2 H+ => L-3-Amino-isobutyrate + CO2 + NH3 | cytosol | 3.5.1.6 | yca:F0T03_04635 | -
rxn29952_c: 5'-Nucleotidase (Dcmp) | dCMP + H2O => Phosphate + Deoxycytidine | cytosol | 3.1.3.-, 3.1.3.5 | hip:CGSHiEE_04680 or yca:F0T03_15990 or yca:F0T03_10745 or yca:F0T03_20740 or bana:BARAN1_0251 or yca:F0T03_04420 or yee:YE5303_11301 | -
rxn32982_c: Cytidine-5'-Monophosphate Phosphohydrolase | H2O + CMP => Phosphate + Cytidine | cytosol | 3.1.3.5, 3.1.3.91 | hip:CGSHiEE_04680 or yca:F0T03_15990 or yca:F0T03_10745 or yca:F0T03_20740 or bana:BARAN1_0251 or yca:F0T03_04420 | -
rxn16794_c: (Z)-3-ureidoacrylate-peracid amidohydrolase | (2Z)-3-(carbamoylamino)prop-2-eneperoxoic acid + H2O <=> (2Z)-3-aminoprop-2-eneperoxoic acid + Carbamate + H+ | cytosol | 3.5.1.-, 3.5.1.110 | abac:LuPra_02691 or star:G3545_00825 | -
rxn16826_c: Ureidoacrylate Amidohydrolase | (2Z)-3-(carbamoylamino)prop-2-enoate + H2O => (2Z)-3-aminoprop-2-enoate + H+ + Carbamate | cytosol | 3.5.1.110 | abac:LuPra_02691 or star:G3545_00825 | -
rxn38060_c: CARBPSYN-RXN | H2O + 2 ATP + L-Glutamine + H2CO3 => Carbamoylphosphate + 2 ADP + Phosphate + L-Glutamate + 2 H+ | cytosol | 6.3.5.5 | yca:F0T03_03705 or haxi:HAALTHF_04080n or yca:F0T03_03710 | -
rxn35448_c: ASPCARBTRANS-RXN | L-Aspartate + Carbamoylphosphate => Phosphate + H+ + N-Carbamoyl-L-aspartate | cytosol | 2.1.3.2 | yca:F0T03_19445 or yca:F0T03_19450 | -
rxn35449_c: Dihydroorotase | N-Carbamoyl-L-aspartate + H+ <=> S-Dihydroorotate + H2O | cytosol | 3.5.2.3 | yca:F0T03_08975 or yca:F0T03_19520 | -
rxn15049_c: Cytidine-5'-Monophosphate Phosphoribohydrolase | H2O + CMP <=> Cytosine + alpha-D-Ribose 5-phosphate | cytosol | 3.2.2.10 | yca:F0T03_17095 | -
rxn00717_c: Cytosine aminohydrolase | H2O + H+ + Cytosine => NH3 + Uracil | cytosol | 3.5.4.1 | yca:F0T03_20640 or sfa:Sfla_2548 | -
rxn38244_c: ODCase | H+ + Orotidylic acid => CO2 + UMP | cytosol | 4.1.1.23 | yca:F0T03_11135 | -
rxn27766_c: Cytidylate Kinase | ATP + CMP + H+ <=> ADP + CDP | cytosol | 2.7.4.14, 2.7.4.25 | yhi:D5F51_06040 | -
rxn32981_c: ATP:CDP phosphotransferase | ATP + CDP <=> ADP + CTP | cytosol | 2.7.4.6 | yro:CH64_1466 | -
rxn00367_c: Ctp Diphosphohydrolase (Diphosphate-Forming) | CTP + H2O => CMP + PPi + 2 H+ | cytosol | 3.6.1.-, 3.6.1.65, 3.6.1.8 | yca:F0T03_04305 | -
rxn00407_c: CTP aminohydrolase | H2O + CTP + H+ <=> NH3 + UTP | cytosol | 3.5.4.13 | yak:ACZ76_01950 | -
rxn00463_c: Uridine triphosphate pyrophosphohydrolase | UTP + H2O => UMP + PPi + 2 H+ | cytosol | 3.6.1.19, 3.6.1.8 | yca:F0T03_04305 | -
rxn33242_c: CTP synthase | H2O + ATP + L-Glutamine + UTP => ADP + Phosphate + L-Glutamate + CTP + 2 H+ | cytosol | 6.3.4.2 | hhm:BN341_18130 or yca:F0T03_04310 | -
rxn32058_c: Utp:Ammonia Ligase (Adp-Forming) | ATP + NH3 + UTP => ADP + Phosphate + CTP + 2 H+ | cytosol | 6.3.4.2 | hhm:BN341_18130 or yca:F0T03_04310 | -
rxn33550_c: ATP:UDP phosphotransferase | ATP + UDP <=> ADP + UTP | cytosol | 2.7.4.6 | yro:CH64_1466 | -
rxn16149_c: 3-Hydroxypropionate:Nadp+ Oxidoreductase | Hydracrylic acid + NADP <=> NADPH + H+ + 3-Oxopropanoate | cytosol | 1.1.1.-, 1.1.1.298 | yca:F0T03_10865 | -
rxn19341_c: 2',3'-Cyclic UMP 3'-nucleotidohydrolase | 2',3'-Cyclic UMP + H2O <=> 3'-UMP + H+ | cytosol | 3.1.4.16 | yca:F0T03_02565 or yca:F0T03_15320 | -
rxn17767_c: 3'-nucleotidase (3'-UMP) | H2O + 3'-UMP => Phosphate + Uridine | cytosol | 3.1.3.6 | yca:F0T03_02565 or yca:F0T03_15320 | -
rxn19340_c: 2',3'-Cyclic CMP 3'-nucleotidohydrolase | 2',3'-Cyclic CMP + H2O <=> 3'-CMP + H+ | cytosol | 3.1.4.16 | yca:F0T03_02565 or yca:F0T03_15320 | -
rxn17766_c: 3'-nucleotidase (3'-cMP) | H2O + 3'-CMP => Phosphate + Cytidine | cytosol | 3.1.3.6 | yca:F0T03_02565 or yca:F0T03_15320 | -
rxn00107_c: Atp:2'-Deoxy-5-Hydroxymethylcytidine-5'-Diphosphate Phosphotransferase | 2'-Deoxy-5-hydroxymethylcytidine-5'-diphosphate + ATP <=> 2'-Deoxy-5-hydroxymethylcytidine-5'-triphosphate + ADP | cytosol | 2.7.4.6 | yro:CH64_1466 | -